Organism: Labilibaculum antarcticum. Proteins placed by automatic annotation (unreviewed entries).

Sub-pathway: L-leucine from 3-methyl-2-oxobutanoate
Step 1 of 4: 2-isopropylmalate synthase (EC 2.3.3.13). Genes: leuA (ALGA_0736, A0A1Y1CFM3)
  3-methyl-2-oxobutanoate + acetyl-CoA + H2O = (2S)-2-isopropylmalate + CoA + H(+) [RHEA:21524]
Step 2 of 4: 3-isopropylmalate dehydratase (EC 4.2.1.33). Genes: leuC (ALGA_0735, A0A1Y1CFN0), leuD (ALGA_0734, A0A1Y1CGB5), leuC (ALGA_2834, A0A1Y1CPH1)
  (2R,3S)-3-isopropylmalate = (2S)-2-isopropylmalate [RHEA:32287]
Step 3 of 4: 3-isopropylmalate dehydrogenase (EC 1.1.1.85). Genes: leuB (ALGA_0732, A0A1Y1CIL7)
  (2R,3S)-3-isopropylmalate + NAD(+) = 4-methyl-2-oxopentanoate + CO2 + NADH [RHEA:32271]
Step 4 of 4: branched-chain-amino-acid transaminase (EC 2.6.1.42). Genes: ALGA_1700 (A0A1Y1CIB8)
  L-isoleucine + 2-oxoglutarate = (S)-3-methyl-2-oxopentanoate + L-glutamate [RHEA:24801]
  L-leucine + 2-oxoglutarate = 4-methyl-2-oxopentanoate + L-glutamate [RHEA:18321]
  L-valine + 2-oxoglutarate = 3-methyl-2-oxobutanoate + L-glutamate [RHEA:24813]

Pathway: L-leucine biosynthesis (amino-acid biosynthesis) in Labilibaculum antarcticum.
